Cell cycle organisation > cytokinesis > preprophase microtubule organization > microtubule-associated protein (MOR1)
Malus domestica, MapMan bin assignment (PLAZA 5.0)

Identifier: 13.4.1.1
Parent bin: Cell cycle organisation > cytokinesis > preprophase microtubule organization

Genes assigned to this bin (2):
- MD01G1232200
- MD07G1304000
